Phospholipid biosynthesis in Amylolactobacillus amylophilus DSM 20533 JCM 1125

Genome GCF_001936335.1 (Bacilli); 6 of 8 orthologous groups present.

- PlsC, 1-acyl-sn-glycerol-3-phosphate acyltransferase (COG0204; EC 2.3.1.51): LA20533_RS00480 (WP_056946275.1, 204 aa)
  a 1-acyl-sn-glycero-3-phosphate + an acyl-CoA = a 1,2-diacyl-sn-glycero-3-phosphate + CoA
- CdsA, CDP-diglyceride synthetase (COG0575; EC 2.7.7.41): LA20533_RS00400 (WP_054744959.1, 263 aa)
  a 1,2-diacyl-sn-glycero-3-phosphate + CTP + H(+) = a CDP-1,2-diacyl-sn-glycerol + diphosphate
- Cls, Phosphatidylserine/phosphatidylglycerophosphate/cardiolipin synthase (COG1502; EC 2.7.8.8): LA20533_RS03700 (WP_057890711.1, 485 aa)
  a CDP-1,2-diacyl-sn-glycerol + L-serine = a 1,2-diacyl-sn-glycero-3-phospho-L-serine + CMP + H(+)
- PgsA, Phosphatidylglycerophosphate synthase (COG0558; EC 2.7.8.5): LA20533_RS06585 (WP_054745904.1, 195 aa)
  a CDP-1,2-diacyl-sn-glycerol + sn-glycerol 3-phosphate = a 1,2-diacyl-sn-glycero-3-phospho-(1'-sn-glycero-3'-phosphate) + CMP + H(+)
- PgpA, Phosphatidylglycerophosphatase A (COG1267; EC 3.1.3.27): LA20533_RS01535 (WP_054745575.1, 168 aa)
  a 1,2-diacyl-sn-glycero-3-phospho-(1'-sn-glycero-3'-phosphate) + H2O = a 1,2-diacyl-sn-glycero-3-phospho-(1'-sn-glycerol) + phosphate
- PgpB, Membrane-associated phospholipid phosphatase (COG0671; EC 3.1.3.27): LA20533_RS01200 (WP_075362771.1, 225 aa)
  a 1,2-diacyl-sn-glycero-3-phospho-(1'-sn-glycero-3'-phosphate) + H2O = a 1,2-diacyl-sn-glycero-3-phospho-(1'-sn-glycerol) + phosphate
Not found in this genome: PlsB (COG2937), Psd (COG0688)
